Acetyl-CoA biosynthesis in Loktanella salsilacus

Class: Metabolic intermediate biosynthesis. Proteins placed by automatic annotation (unreviewed entries).

Sub-pathway: acetyl-CoA from acetate
Step 1 of 2: acetate kinase (EC 2.7.2.1). Genes: ackA (SAMN04488004_11818, A0A1I4HKK6)
  acetate + ATP = acetyl phosphate + ADP [RHEA:11352]
